A KEGG organism pathway
Organism: Methylocystis heyeri (Prokaryotes > Bacteria > Alphaproteobacteria > Methylocystis)
Genes are placed on KEGG's reference pathway by orthology. The organism may not use every step.
Only part of this genome's gene assignments is listed here.

Reactions
Propenoyl-CoA <=> 3-Hydroxypropionyl-CoA. 3-Hydroxypropionyl-CoA <=> Propenoyl-CoA + H2O (R03045, EC 4.2.1.17). Catalysed by enoyl-CoA hydratase: H2LOC_020545; 3-hydroxyacyl-CoA dehydrogenase / enoyl-CoA hydratase / 3-hydroxybutyryl-CoA epimerase: H2LOC_019570.
3-Oxopropanoate => Acetyl-CoA. 3-Oxopropanoate + CoA + NAD+ <=> Acetyl-CoA + CO2 + NADH + H+ (R00705, EC 1.2.1.18, 1.2.1.27). Catalysed by malonate-semialdehyde dehydrogenase (acetylating) / methylmalonate-semialdehyde dehydrogenase: mmsA (H2LOC_016915).
3-Oxopropanoate => Acetyl-CoA. 3-Oxopropanoate + CoA + NADP+ <=> Acetyl-CoA + CO2 + NADPH + H+ (R00706, EC 1.2.1.18). Catalysed by malonate-semialdehyde dehydrogenase (acetylating) / methylmalonate-semialdehyde dehydrogenase: mmsA.
beta-Alanine => Pantothenate. ATP + (R)-Pantoate + beta-Alanine <=> AMP + Diphosphate + Pantothenate (R02473, EC 6.3.2.1). Catalysed by pantoate--beta-alanine ligase: H2LOC_015285.

The pathway described above: beta-Alanine metabolism - Methylocystis heyeri
KEGG pathway mhey00410
Class: Metabolism > Metabolism of other amino acids
